A KEGG organism pathway
Organism: Congregibacter variabilis (Prokaryotes > Bacteria > other Gammaproteobacteria > Congregibacter)
Derived from the reference map by orthology, which does not show that the pathway is active here.

[Reactions]
- 5-Oxopentanoate <=> Glutarate. 5-Oxopentanoate + NAD+ + H2O <=> Glutarate + NADH + H+ (R02401, EC 1.2.1.20). Catalysed by succinate-semialdehyde dehydrogenase / glutarate-semialdehyde dehydrogenase: R0135_01960.
- Glutarate => Glutaryl-CoA. Glutarate + Succinyl-CoA <=> Glutaryl-CoA + Succinate (R13035, EC 2.8.3.-). Catalysed by glutaryl-CoA transferase: R0135_00125, R0135_10740.
- Glutaryl-CoA => Crotonoyl-CoA. Glutaryl-CoA + Electron-transferring flavoprotein <=> Crotonoyl-CoA + Reduced electron-transferring flavoprotein + CO2 (R02488, EC 1.3.8.6). Catalysed by glutaryl-CoA dehydrogenase: R0135_10745.
- Crotonoyl-CoA => (S)-3-Hydroxybutanoyl-CoA. (S)-3-Hydroxybutanoyl-CoA <=> Crotonoyl-CoA + H2O (R03026, EC 4.2.1.17). Catalysed by 3-hydroxyacyl-CoA dehydrogenase / enoyl-CoA hydratase / 3-hydroxybutyryl-CoA epimerase: R0135_00335; 3-hydroxyacyl-CoA dehydrogenase / enoyl-CoA hydratase / 3-hydroxybutyryl-CoA epimerase / enoyl-CoA isomerase: fadB (R0135_09395).
- (S)-3-Hydroxybutanoyl-CoA <=> Acetoacetyl-CoA. (S)-3-Hydroxybutanoyl-CoA + NAD+ <=> Acetoacetyl-CoA + NADH + H+ (R01975, EC 1.1.1.35). Catalysed by 3-hydroxyacyl-CoA dehydrogenase / enoyl-CoA hydratase / 3-hydroxybutyryl-CoA epimerase: R0135_00335; 3-hydroxyacyl-CoA dehydrogenase / enoyl-CoA hydratase / 3-hydroxybutyryl-CoA epimerase / enoyl-CoA isomerase: fadB.
- Acetoacetyl-CoA => Acetyl-CoA. 2 Acetyl-CoA <=> CoA + Acetoacetyl-CoA (R00238, EC 2.3.1.9). Catalysed by acetyl-CoA C-acetyltransferase: R0135_00330, R0135_03970, R0135_04435, R0135_05075, R0135_11080, R0135_11085.
- [Dihydrolipoyllysine-residue succinyltransferase] S-glutaryldihydrolipoyllysine => Glutaryl-CoA. Glutaryl-CoA + Enzyme N6-(dihydrolipoyl)lysine <=> CoA + [Dihydrolipoyllysine-residue succinyltransferase] S-glutaryldihydrolipoyllysine (R02571, EC 2.3.1.61). Catalysed by 2-oxoglutarate dehydrogenase E2 component (dihydrolipoamide succinyltransferase): odhB (R0135_02265).
- Enzyme N6-(dihydrolipoyl)lysine => Enzyme N6-(lipoyl)lysine. Enzyme N6-(dihydrolipoyl)lysine + NAD+ <=> Enzyme N6-(lipoyl)lysine + NADH + H+ (R07618, EC 1.8.1.4). Catalysed by dihydrolipoyl dehydrogenase: lpdA (R0135_02270).
- D-Lysine <=> 6-Amino-2-oxohexanoate. D-Lysine + 2-Oxo acid <=> 6-Amino-2-oxohexanoate + D-Amino acid (R02851, EC 2.6.1.21). Catalysed by D-alanine transaminase: R0135_01490.
- 4-Trimethylammoniobutanal => 4-Trimethylammoniobutanoate. 4-Trimethylammoniobutanal + NAD+ + H2O <=> 4-Trimethylammoniobutanoate + NADH + H+ (R03283, EC 1.2.1.3). Catalysed by aldehyde dehydrogenase (NAD+): R0135_01945.

Name of this pathway: Lysine degradation - Congregibacter variabilis
KEGG pathway cvb00310
Class: Metabolism > Amino acid metabolism
